CTP biosynthesis via de novo pathway in Weissella paramesenteroides ATCC 33313

Class: Pyrimidine metabolism. Proteins placed by automatic annotation (unreviewed entries).

Sub-pathway: UDP from UMP (UMPK route)
Step 1 of 1: UMP kinase (EC 2.7.4.22). Genes: pyrH (HMPREF0877_1584, C5RC88)
  UMP + ATP = UDP + ADP [RHEA:24400]

Sub-pathway: CTP from UDP
Step 2 of 2: CTP synthase (glutamine hydrolyzing) (EC 6.3.4.2). Genes: pyrG (HMPREF0877_1105, C5RAW0)
  UTP + L-glutamine + ATP + H2O = CTP + L-glutamate + ADP + phosphate + 2 H(+) [RHEA:26426]
  L-glutamine + H2O = L-glutamate + NH4(+) [RHEA:15889]
  UTP + NH4(+) + ATP = CTP + ADP + phosphate + 2 H(+) [RHEA:16597]
